Organism: Erpornis zantholeuca. Proteins placed by automatic annotation (unreviewed entries).

Member: phosphatidylinositol-4,5-bisphosphate 3-kinase (EC 2.7.1.153); non-specific serine/threonine protein kinase (EC 2.7.11.1); phosphatidylinositol 3-kinase (EC 2.7.1.137); phosphatidylinositol-4-phosphate 3-kinase (EC 2.7.1.154). Genes: Pik3cg (ERPZAN_R06683, A0A7L2Y4S8)
  a 1,2-diacyl-sn-glycero-3-phospho-(1D-myo-inositol-4,5-bisphosphate) + ATP = a 1,2-diacyl-sn-glycero-3-phospho-(1D-myo-inositol-3,4,5-trisphosphate) + ADP + H(+) [RHEA:21292]
  L-seryl-[protein] + ATP = O-phospho-L-seryl-[protein] + ADP + H(+) [RHEA:17989]
  a 1,2-diacyl-sn-glycero-3-phospho-(1D-myo-inositol) + ATP = a 1,2-diacyl-sn-glycero-3-phospho-(1D-myo-inositol-3-phosphate) + ADP + H(+) [RHEA:12709]
  a 1,2-diacyl-sn-glycero-3-phospho-(1D-myo-inositol 4-phosphate) + ATP = a 1,2-diacyl-sn-glycero-3-phospho-(1D-myo-inositol-3,4-bisphosphate) + ADP + H(+) [RHEA:18373]
Member: phosphatidylinositol-4,5-bisphosphate 3-kinase (EC 2.7.1.153); phosphatidylinositol 3-kinase (EC 2.7.1.137). Genes: Pik3cd (ERPZAN_R05941, A0A7L2XAY8)
  a 1,2-diacyl-sn-glycero-3-phospho-(1D-myo-inositol-4,5-bisphosphate) + ATP = a 1,2-diacyl-sn-glycero-3-phospho-(1D-myo-inositol-3,4,5-trisphosphate) + ADP + H(+) [RHEA:21292]
  1-octadecanoyl-2-(5Z,8Z,11Z,14Z)-eicosatetraenoyl-sn-glycero-3-phospho-1D-myo-inositol 4,5-bisphosphate + ATP = 1-octadecanoyl-2-(5Z,8Z,11Z,14Z-eicosatetraenoyl)-sn-glycero-3-phospho-(1D-myo-inositol 3,4,5-triphosphate) + ADP + H(+) [RHEA:43396]
  a 1,2-diacyl-sn-glycero-3-phospho-(1D-myo-inositol) + ATP = a 1,2-diacyl-sn-glycero-3-phospho-(1D-myo-inositol-3-phosphate) + ADP + H(+) [RHEA:12709]

Pathway: phosphatidylinositol phosphate biosynthesis (phospholipid metabolism) in Erpornis zantholeuca.
